Organism: Chlamydomonas reinhardtii
Source: MapMan bin assignment (MapMan 3, JGI v5.5)

Genes assigned to this bin (1):
- CHLRE_13g568900v5 (ribosomal protein L17)

MapMan bin: protein > synthesis > ribosomal protein > eukaryotic > 60S subunit > L17
Identifier: 29.2.1.2.2.17
Parent bin: protein > synthesis > ribosomal protein > eukaryotic > 60S subunit
